Tetrahydrofolate interconversion in Rasiella rasia

Class: One-carbon metabolism. Proteins placed by automatic annotation (unreviewed entries).

Member: glycine hydroxymethyltransferase (EC 2.1.2.1). Genes: glyA (G5B37_04145, A0A6G6GJP4)
  (6R)-5,10-methylene-5,6,7,8-tetrahydrofolate + glycine + H2O = (6S)-5,6,7,8-tetrahydrofolate + L-serine [RHEA:15481]
Member: methylenetetrahydrofolate reductase (NADH) (EC 1.5.1.54); methylenetetrahydrofolate reductase [NAD(P)H] (EC 1.5.1.20). Genes: metF (G5B37_06635, A0A6G6GL13)
  (6S)-5-methyl-5,6,7,8-tetrahydrofolate + NAD(+) = (6R)-5,10-methylene-5,6,7,8-tetrahydrofolate + NADH + H(+) [RHEA:19821]
Member: methylenetetrahydrofolate dehydrogenase (NADP(+)) (EC 1.5.1.5); methenyltetrahydrofolate cyclohydrolase (EC 3.5.4.9). Genes: folD (G5B37_06250, A0A6G6GL88)
  (6R)-5,10-methylene-5,6,7,8-tetrahydrofolate + NADP(+) = (6R)-5,10-methenyltetrahydrofolate + NADPH [RHEA:22812]
  (6R)-5,10-methenyltetrahydrofolate + H2O = (6R)-10-formyltetrahydrofolate + H(+) [RHEA:23700]
